Organism: Endozoicomonas elysicola. Proteins placed by automatic annotation (unreviewed entries).

Sub-pathway: S-adenosyl-L-methionine from L-methionine
Step 1 of 1: methionine adenosyltransferase (EC 2.5.1.6). Genes: metK (GV64_03125, A0A081K6U2)
  L-methionine + ATP + H2O = S-adenosyl-L-methionine + phosphate + diphosphate [RHEA:21080]

Pathway: S-adenosyl-L-methionine biosynthesis (amino-acid biosynthesis) in Endozoicomonas elysicola.
